Organism: Anaerococcus prevotii DSM 20548. Proteins placed by automatic annotation (unreviewed entries).

Sub-pathway: 5-phospho-alpha-D-ribose 1-diphosphate from D-ribose 5-phosphate (route I)
Step 1 of 1: ribose-phosphate diphosphokinase (EC 2.7.6.1). Genes: prs (Apre_0969, C7RHN6)
  D-ribose 5-phosphate + ATP = 5-phospho-alpha-D-ribose 1-diphosphate + AMP + H(+) [RHEA:15609]

Not placed at a step:
Member: phosphopentomutase (EC 5.4.2.7). Genes: deoB (Apre_0037, C7RF31)
  2-deoxy-alpha-D-ribose 1-phosphate = 2-deoxy-D-ribose 5-phosphate [RHEA:27658]
  alpha-D-ribose 1-phosphate = D-ribose 5-phosphate [RHEA:18793]

Pathway: 5-phospho-alpha-D-ribose 1-diphosphate biosynthesis (metabolic intermediate biosynthesis) in Anaerococcus prevotii DSM 20548.
